EMBL GEMs Roseivirga echinicomitans KMM 6058: Vitamins and Cofactor Biosynthesis
Organism: Roseivirga echinicomitans KMM 6058
3 reactions and 3 genes.
The model file names no subsystems; reactions are grouped by the subsystem or pathway that their identifiers have in BiGG, VMH, KEGG or MetaCyc, so a group may be only a fragment of its pathway.

reaction | equation | compartment | EC | gene rule | PMID
ACPS: Acyl Carrier Protein Synthase | CoA + H2O => 2 H+ + Pantetheine 4'-phosphate + Adenosine 3',5'-bisphosphate | cytosol | 3.6.1.- | WP_068416822.1 | -
CPPPGOAN2: Oxygen Independent coproporphyrinogen-III oxidase | 2 S-Adenosyl-L-methionine + Coproporphyrinogen III + 2 NADPH + 2 Ferredoxin (oxidized form 4:2) => 2 CO2 + 2 5'-Deoxyadenosine + 2 H+ + 2 L-Methionine + 2 NADP+ + Protoporphyrinogen IX + 2 Ferredoxin (reduced form 4:2) | cytosol | - | WP_068411210.1 | -
PPNCL: Phosphopantothenate-cysteine ligase | D-4'-Phosphopantothenate + CTP + L-Cysteine => N-((R)-4-Phosphopantothenoyl)-L-cysteine + CDP + H+ + Phosphate | cytosol | 6.3.2.5 | WP_068417993.1 | -

Genes: WP_068416822.1, WP_068411210.1, WP_068417993.1